# RNA biosynthesis > organelle machineries > RNA polymerase activities > plastid-encoded RNA polymerase (PEP) complex > essentiell co-factors > PAP9/FSD2 component

Organism: Arabidopsis thaliana
Source: MapMan bin assignment (Mercator4 X4, Ensembl Plants 39)

Genes assigned to this bin (1):
- FSD2 (Fe superoxide dismutase 2)

Identifier: 15.9.1.2.2.9
Parent bin: RNA biosynthesis > organelle machineries > RNA polymerase activities > plastid-encoded RNA polymerase (PEP) complex > essentiell co-factors
